Organism: Lactuca sativa
Source: MapMan bin assignment (PLAZA 5.0)

Genes assigned to this bin (1):
- Lsat_1_v5_gn_5_170921

MapMan bin: Cell cycle organisation > cell cycle control > cyclin-dependent regulation > cyclin activities > cyclin (CYCJ)
Identifier: 13.1.1.1.6
Parent bin: Cell cycle organisation > cell cycle control > cyclin-dependent regulation > cyclin activities
